EMBL GEMs Micromonospora rosaria DSM 803: Amino Acid Metabolism
Organism: Micromonospora rosaria DSM 803
4 reactions and 6 genes.
The model file names no subsystems; reactions are grouped by the subsystem or pathway that their identifiers have in BiGG, VMH, KEGG or MetaCyc, so a group may be only a fragment of its pathway.

reaction | equation | compartment | EC | gene rule | PMID
ALAD_L: L-alanine dehydrogenase | L-Alanine + H2O + NAD+ -> H+ + NADH + Ammonium + Pyruvate | cytosol | 1.4.1.1 | WP_067372873.1 | -
PLPS: Pyridoxal-5-phosphate synthase | Glyceraldehyde 3-phosphate + L-Glutamine + Alpha-D-Ribose 5-phosphate -> L-Glutamate + H+ + 3 H2O + Phosphate + Pyridoxal 5'-phosphate | cytosol | - | WP_067364989.1 and WP_067364992.1 | -
ORNTAC: Ornithine transacetylase | N2-Acetyl-L-ornithine + L-Glutamate <-> N-Acetyl-L-glutamate + Ornithine | cytosol | 2.3.1.35 | WP_067368890.1 or WP_067374438.1 | -
PUTA3 | L-Glutamate 5-semialdehyde + H2O + NAD+ -> L-Glutamate + 2 H+ + NADH | cytosol | 1.2.1.88 | WP_067362826.1 | -

Genes: WP_067372873.1, WP_067368890.1, WP_067374438.1, WP_067364989.1, WP_067364992.1, WP_067362826.1